Vibrio parahaemolyticus NUK/7

Carbohydrate-active enzymes of this genome, by CAZy family (locus or protein name [GenBank protein]).
Taxonomy ID: 670
Lineage: cellular organisms; Bacteria; Pseudomonadati; Pseudomonadota; Gammaproteobacteria; Vibrionales; Vibrionaceae; Vibrio; Vibrio harveyi group
Glycoside Hydrolases (GH) in 48 proteins; GlycosylTransferases (GT) in 35 proteins; Polysaccharide Lyases (PL) in 2 proteins; Carbohydrate Esterases (CE) in 3 proteins; Auxiliary Activitys (AA) in 2 proteins; Carbohydrate-Binding Modules (CBM) in 20 proteins

GH1 (1): JCT85_15005 (AscB) [QQD05557.1]
GH2 (2): JCT85_11280 (EbgA) [QQD02691.1]; JCT85_15820 [QQD05712.1]
GH3 (1): JCT85_02545 (NagZ) [QQD03814.1]
GH4 (2): JCT85_12515 [QQD02905.1]; JCT85_21605 [QQD05348.1]
GH5 (1): JCT85_11245 [QQD02685.1]
GH9 (1): JCT85_11685 [QQD02767.1]
GH13 (7): JCT85_14745 [QQD03317.1]; JCT85_21125 [QQD05257.1]; JCT85_03405 (TreC) [QQD03975.1]; JCT85_21350 [QQD05299.1]; JCT85_18790 (AmyS) [QQD04816.1]; JCT85_16255 [QQD05797.1]; JCT85_21240 [QQD05278.1]
GH18 (1): JCT85_19640 [QQD04977.1]
GH18+CBM5 (1): JCT85_22060 [QQD05435.1]
GH19+CBM5 (1): JCT85_02895 [QQD03879.1]
GH20 (2): JCT85_11695 [QQD02769.1]; JCT85_03685 [QQD04016.1]
GH23 (6): JCT85_12410 (MltC) [QQD02899.1]; JCT85_15375 [QQD05627.1]; JCT85_03180 (MltF) [QQD03930.1]; JCT85_02575 (SltY) [QQD03820.1]; JCT85_02600 [QQD04710.1]; JCT85_23905 [QQD06624.1]
GH23+CBM50+CBM50+CBM50 (1): JCT85_10765 [QQD02593.1]
GH36 (1): JCT85_05570 [QQD04373.1]
GH63 (1): JCT85_22290 (YgjK) [QQD05479.1]
GH73 (1): JCT85_03815 (FlgJ) [QQD04041.1]
GH77 (1): JCT85_21255 (MalQ) [QQD05280.1]
GH94 (1): JCT85_11700 [QQD02770.1]
GH102 (1): JCT85_11125 (MltA) [QQD02663.1]
GH103 (1): JCT85_04210 [QQD04120.1]
GHnc (8): JCT85_11935 [QQD02815.1]; JCT85_07425 [QQD01970.1]; JCT85_04390 [QQD04150.1]; JCT85_23675 [QQD06458.1]; JCT85_22695 [QQD06319.1]; JCT85_24455 [QQD06783.1]; JCT85_09635 (MltG) [QQD02378.1]; JCT85_03450 [QQD03984.1]
GT1 (2): JCT85_01180 (fragment) [QQD03550.1]; JCT85_01765 [QQD03665.1]
GT2 (7): JCT85_09495 [QQD02350.1]; JCT85_01045 [QQD03524.1]; JCT85_01165 [QQD03547.1]; JCT85_07105 [QQD04657.1]; JCT85_04335 [QQD04140.1]; JCT85_01150 [QQD03544.1]; JCT85_00995 [QQD03514.1]
GT4 (9): JCT85_20240 [QQD06289.1]; JCT85_01055 [QQD03526.1]; JCT85_20255 [QQD05092.1]; JCT85_07135 [QQD04663.1]; JCT85_07140 [QQD04664.1]; JCT85_07110 [QQD04658.1]; JCT85_00990 [QQD03513.1]; JCT85_01170 [QQD03548.1]; JCT85_07145 [QQD04665.1]
GT5 (1): JCT85_04995 (GlgA) [QQD04262.1]
GT9 (2): JCT85_01000 [QQD03515.1]; JCT85_01070 (WaaF) [QQD03529.1]
GT19 (1): JCT85_10810 (LpxB) [QQD02602.1]
GT25 (1): JCT85_01060 [QQD03527.1]
GT28 (1): JCT85_02150 (MurG) [QQD03738.1]
GT30 (1): JCT85_01065 (WaaA) [QQD03528.1]
GT35 (1): JCT85_21260 [QQD05281.1]
GT51 (3): JCT85_13090 [QQD03012.1]; JCT85_11750 (MrcB) [QQD02780.1]; JCT85_21245 (MtgA) [QQD05279.1]
GT119 (3): JCT85_02145 (FtsW) [QQD03737.1]; JCT85_03455 (RodA) [QQD03985.1]; JCT85_21880 (RodA) [QQD05400.1]
GT121 (2): JCT85_07125 [QQD04661.1]; JCT85_24755 [QQD06668.1]
GTnc (1): JCT85_07120 [QQD04660.1]
PL9 (1): JCT85_22210 [QQD05463.1]
PL22 (1): JCT85_22220 [QQD05465.1]
CE4+CBM12+CBM12 (1): JCT85_12535 (CoD) [QQD02909.1]
CE9 (1): JCT85_03995 (NagA) [QQD04077.1]
CE11 (1): JCT85_02175 (LpxC) [QQD03743.1]
AA10+CBM5 (1): JCT85_22240 [QQD05469.1]
AA10+CBM73 (1): JCT85_21150 (GbpA) [QQD05262.1]
CBM5+CBM73 (1): JCT85_07845 [QQD02048.1]
CBM5+CBM73+GH18 (1): JCT85_10975 [QQD02634.1]
CBM5+GH18+CBM5 (1): JCT85_17990 [QQD06129.1]
CBM34+GH13 (1): JCT85_09770 (MalZ) [QQD02404.1]
CBM41+CBM48+GH13 (1): JCT85_21340 (PulA) [QQD05297.1]
CBM48+GH13 (2): JCT85_21250 (GlgB) [QQD06301.1]; JCT85_21370 (GlgX) [QQD05303.1]
CBM50 (2): JCT85_12055 [QQD02831.1]; JCT85_14465 [QQD03262.1]
CBM50+CBM50+CBM50 (1): JCT85_13400 [QQD03073.1]
CBM69 (1): JCT85_21355 [QQD05300.1]